Pathway: Fatty acid degradation - Streptomyces griseofuscus
KEGG pathway sgf00071
Organism: Streptomyces griseofuscus (Prokaryotes > Bacteria > Actinomycetota > Streptomyces)
Projected from a reference pathway through KEGG orthologs, so not all of it need apply to this organism.
Class: Metabolism > Lipid metabolism

## beta-Oxidation (module M00087, complete in this genome)
1. Palmitoyl-CoA => trans-Hexadec-2-enoyl-CoA. Palmitoyl-CoA + FAD <=> trans-Hexadec-2-enoyl-CoA + FADH2 (R01279, EC 1.3.3.6, 1.3.8.7, 1.3.8.8). Catalysed by acyl-CoA oxidase: HEP81_02291, HEP81_07687; acyl-CoA dehydrogenase: HEP81_06085, HEP81_07565, HEP81_07620; long-chain-acyl-CoA dehydrogenase: HEP81_05022, HEP81_07355.
2. trans-Hexadec-2-enoyl-CoA <=> (S)-3-Hydroxyhexadecanoyl-CoA. (S)-3-Hydroxyhexadecanoyl-CoA <=> trans-Hexadec-2-enoyl-CoA + H2O (R04738, EC 4.2.1.17). Catalysed by enoyl-CoA hydratase: HEP81_02589; 3-hydroxyacyl-CoA dehydrogenase / enoyl-CoA hydratase / 3-hydroxybutyryl-CoA epimerase: HEP81_01199.
3. (S)-3-Hydroxyhexadecanoyl-CoA <=> 3-Oxopalmitoyl-CoA. (S)-3-Hydroxyhexadecanoyl-CoA + NAD+ <=> 3-Oxopalmitoyl-CoA + NADH + H+ (R04737, EC 1.1.1.35). Catalysed by 3-hydroxyacyl-CoA dehydrogenase / enoyl-CoA hydratase / 3-hydroxybutyryl-CoA epimerase: HEP81_01199.
4. 3-Oxopalmitoyl-CoA <=> Tetradecanoyl-CoA + Acetyl-CoA. Tetradecanoyl-CoA + Acetyl-CoA <=> CoA + 3-Oxopalmitoyl-CoA (R03991, EC 2.3.1.16). Catalysed by acetyl-CoA acyltransferase: HEP81_01959, HEP81_05414, HEP81_05755, HEP81_06466.
5. Tetradecanoyl-CoA => trans-Tetradec-2-enoyl-CoA. Tetradecanoyl-CoA + FAD <=> trans-Tetradec-2-enoyl-CoA + FADH2 (R03990, EC 1.3.3.6, 1.3.8.7, 1.3.8.8). Catalysed by acyl-CoA oxidase: HEP81_02291, HEP81_07687; acyl-CoA dehydrogenase: HEP81_06085, HEP81_07565, HEP81_07620; long-chain-acyl-CoA dehydrogenase: HEP81_05022, HEP81_07355.
6. trans-Tetradec-2-enoyl-CoA <=> (S)-3-Hydroxytetradecanoyl-CoA. (S)-3-Hydroxytetradecanoyl-CoA <=> trans-Tetradec-2-enoyl-CoA + H2O (R04740, EC 4.2.1.17). Catalysed by enoyl-CoA hydratase: HEP81_02589; 3-hydroxyacyl-CoA dehydrogenase / enoyl-CoA hydratase / 3-hydroxybutyryl-CoA epimerase: HEP81_01199.
7. (S)-3-Hydroxytetradecanoyl-CoA <=> 3-Oxotetradecanoyl-CoA. (S)-3-Hydroxytetradecanoyl-CoA + NAD+ <=> 3-Oxotetradecanoyl-CoA + NADH (R04739, EC 1.1.1.35). Catalysed by 3-hydroxyacyl-CoA dehydrogenase / enoyl-CoA hydratase / 3-hydroxybutyryl-CoA epimerase: HEP81_01199.
8. 3-Oxotetradecanoyl-CoA <=> Lauroyl-CoA + Acetyl-CoA. Lauroyl-CoA + Acetyl-CoA <=> CoA + 3-Oxotetradecanoyl-CoA (R03858, EC 2.3.1.16). Catalysed by acetyl-CoA acyltransferase: HEP81_01959, HEP81_05414, HEP81_05755, HEP81_06466.
9. Lauroyl-CoA => 2-trans-Dodecenoyl-CoA. Lauroyl-CoA + FAD <=> 2-trans-Dodecenoyl-CoA + FADH2 (R03857, EC 1.3.3.6, 1.3.8.7, 1.3.8.8). Catalysed by acyl-CoA oxidase: HEP81_02291, HEP81_07687; acyl-CoA dehydrogenase: HEP81_06085, HEP81_07565, HEP81_07620; long-chain-acyl-CoA dehydrogenase: HEP81_05022, HEP81_07355.
10. 2-trans-Dodecenoyl-CoA <=> (S)-3-Hydroxydodecanoyl-CoA. (S)-3-Hydroxydodecanoyl-CoA <=> 2-trans-Dodecenoyl-CoA + H2O (R04170, EC 4.2.1.17). Catalysed by enoyl-CoA hydratase: HEP81_02589; 3-hydroxyacyl-CoA dehydrogenase / enoyl-CoA hydratase / 3-hydroxybutyryl-CoA epimerase: HEP81_01199.
11. (S)-3-Hydroxydodecanoyl-CoA <=> 3-Oxododecanoyl-CoA. (S)-3-Hydroxydodecanoyl-CoA + NAD+ <=> 3-Oxododecanoyl-CoA + NADH + H+ (R04741, EC 1.1.1.35). Catalysed by 3-hydroxyacyl-CoA dehydrogenase / enoyl-CoA hydratase / 3-hydroxybutyryl-CoA epimerase: HEP81_01199.
12. 3-Oxododecanoyl-CoA <=> Decanoyl-CoA + Acetyl-CoA. Decanoyl-CoA + Acetyl-CoA <=> CoA + 3-Oxododecanoyl-CoA (R04742, EC 2.3.1.16). Catalysed by acetyl-CoA acyltransferase: HEP81_01959, HEP81_05414, HEP81_05755, HEP81_06466.
13. Decanoyl-CoA => trans-Dec-2-enoyl-CoA. Decanoyl-CoA + FAD <=> trans-Dec-2-enoyl-CoA + FADH2 (R04754, EC 1.3.3.6, 1.3.8.7, 1.3.8.8). Catalysed by acyl-CoA oxidase: HEP81_02291, HEP81_07687; acyl-CoA dehydrogenase: HEP81_06085, HEP81_07565, HEP81_07620; long-chain-acyl-CoA dehydrogenase: HEP81_05022, HEP81_07355.
14. trans-Dec-2-enoyl-CoA <=> (S)-Hydroxydecanoyl-CoA. (S)-Hydroxydecanoyl-CoA <=> trans-Dec-2-enoyl-CoA + H2O (R04744, EC 4.2.1.17). Catalysed by enoyl-CoA hydratase: HEP81_02589; 3-hydroxyacyl-CoA dehydrogenase / enoyl-CoA hydratase / 3-hydroxybutyryl-CoA epimerase: HEP81_01199.
15. (S)-Hydroxydecanoyl-CoA <=> 3-Oxodecanoyl-CoA. Reaction R04743. No gene is listed for this step.
16. 3-Oxodecanoyl-CoA <=> Octanoyl-CoA + Acetyl-CoA. Octanoyl-CoA + Acetyl-CoA <=> CoA + 3-Oxodecanoyl-CoA (R03778, EC 2.3.1.16). Catalysed by acetyl-CoA acyltransferase: HEP81_01959, HEP81_05414, HEP81_05755, HEP81_06466.
17. Octanoyl-CoA => trans-Oct-2-enoyl-CoA. Octanoyl-CoA + FAD <=> trans-Oct-2-enoyl-CoA + FADH2 (R03777, EC 1.3.3.6, 1.3.8.7, 1.3.8.8). Catalysed by acyl-CoA oxidase: HEP81_02291, HEP81_07687; acyl-CoA dehydrogenase: HEP81_06085, HEP81_07565, HEP81_07620; long-chain-acyl-CoA dehydrogenase: HEP81_05022, HEP81_07355.
18. trans-Oct-2-enoyl-CoA <=> (S)-3-Hydroxyoctanoyl-CoA. (S)-3-Hydroxyoctanoyl-CoA <=> trans-Oct-2-enoyl-CoA + H2O (R04746, EC 4.2.1.17). Catalysed by enoyl-CoA hydratase: HEP81_02589; 3-hydroxyacyl-CoA dehydrogenase / enoyl-CoA hydratase / 3-hydroxybutyryl-CoA epimerase: HEP81_01199.
19. (S)-3-Hydroxyoctanoyl-CoA <=> 3-Oxooctanoyl-CoA. (S)-3-Hydroxyoctanoyl-CoA + NAD+ <=> 3-Oxooctanoyl-CoA + NADH + H+ (R04745, EC 1.1.1.35). Catalysed by 3-hydroxyacyl-CoA dehydrogenase / enoyl-CoA hydratase / 3-hydroxybutyryl-CoA epimerase: HEP81_01199.
20. 3-Oxooctanoyl-CoA <=> Hexanoyl-CoA + Acetyl-CoA. Hexanoyl-CoA + Acetyl-CoA <=> CoA + 3-Oxooctanoyl-CoA (R04747, EC 2.3.1.16). Catalysed by acetyl-CoA acyltransferase: HEP81_01959, HEP81_05414, HEP81_05755, HEP81_06466.
21. Hexanoyl-CoA => trans-Hex-2-enoyl-CoA. Hexanoyl-CoA + FAD <=> trans-Hex-2-enoyl-CoA + FADH2 (R04751, EC 1.3.3.6, 1.3.8.1, 1.3.8.7, 1.3.8.8). Catalysed by acyl-CoA oxidase: HEP81_02291, HEP81_07687; butyryl-CoA dehydrogenase: HEP81_01650; acyl-CoA dehydrogenase: HEP81_06085, HEP81_07565, HEP81_07620; long-chain-acyl-CoA dehydrogenase: HEP81_05022, HEP81_07355.
22. trans-Hex-2-enoyl-CoA <=> (S)-Hydroxyhexanoyl-CoA. (S)-Hydroxyhexanoyl-CoA <=> trans-Hex-2-enoyl-CoA + H2O (R04749, EC 4.2.1.17). Catalysed by enoyl-CoA hydratase: HEP81_02589; 3-hydroxyacyl-CoA dehydrogenase / enoyl-CoA hydratase / 3-hydroxybutyryl-CoA epimerase: HEP81_01199.
23. (S)-Hydroxyhexanoyl-CoA <=> 3-Oxohexanoyl-CoA. (S)-Hydroxyhexanoyl-CoA + NAD+ <=> 3-Oxohexanoyl-CoA + NADH + H+ (R04748, EC 1.1.1.35). Catalysed by 3-hydroxyacyl-CoA dehydrogenase / enoyl-CoA hydratase / 3-hydroxybutyryl-CoA epimerase: HEP81_01199.
24. 3-Oxohexanoyl-CoA <=> Butanoyl-CoA + Acetyl-CoA. Acetyl-CoA + Butanoyl-CoA <=> CoA + 3-Oxohexanoyl-CoA (R01177, EC 2.3.1.16, 2.3.1.9). Catalysed by acetyl-CoA C-acetyltransferase: HEP81_01200, HEP81_02648, HEP81_04721, HEP81_07001, HEP81_05414, HEP81_05755; acetyl-CoA acyltransferase: HEP81_01959, HEP81_05414, HEP81_05755, HEP81_06466.
25. Butanoyl-CoA => Crotonoyl-CoA. Butanoyl-CoA + FAD <=> FADH2 + Crotonoyl-CoA (R01175, EC 1.3.3.6, 1.3.8.1, 1.3.8.7). Catalysed by acyl-CoA oxidase: HEP81_02291, HEP81_07687; butyryl-CoA dehydrogenase: HEP81_01650; acyl-CoA dehydrogenase: HEP81_06085, HEP81_07565, HEP81_07620.
26. Crotonoyl-CoA <=> (S)-3-Hydroxybutanoyl-CoA. (S)-3-Hydroxybutanoyl-CoA <=> Crotonoyl-CoA + H2O (R03026, EC 4.2.1.17). Catalysed by enoyl-CoA hydratase: HEP81_02589; 3-hydroxyacyl-CoA dehydrogenase / enoyl-CoA hydratase / 3-hydroxybutyryl-CoA epimerase: HEP81_01199.
27. (S)-3-Hydroxybutanoyl-CoA <=> Acetoacetyl-CoA. (S)-3-Hydroxybutanoyl-CoA + NAD+ <=> Acetoacetyl-CoA + NADH + H+ (R01975, EC 1.1.1.35). Catalysed by 3-hydroxyacyl-CoA dehydrogenase / enoyl-CoA hydratase / 3-hydroxybutyryl-CoA epimerase: HEP81_01199.
28. Acetoacetyl-CoA <=> Acetyl-CoA. 2 Acetyl-CoA <=> CoA + Acetoacetyl-CoA (R00238, EC 2.3.1.16, 2.3.1.9). Catalysed by acetyl-CoA C-acetyltransferase: HEP81_01200, HEP81_02648, HEP81_04721, HEP81_07001, HEP81_05414, HEP81_05755; acetyl-CoA acyltransferase: HEP81_01959, HEP81_05414, HEP81_05755, HEP81_06466.

## Further reactions
- Hexadecanoic acid <=> Palmitoyl-CoA. ATP + Hexadecanoic acid + CoA <=> AMP + Palmitoyl-CoA + Diphosphate (R01280, EC 6.2.1.3). Catalysed by long-chain-fatty-acid---CoA ligase: HEP81_01100, HEP81_01329, HEP81_01414, HEP81_03383, HEP81_05220, HEP81_05636, HEP81_06083, HEP81_06992, HEP81_07939.
- (S)-3-Hydroxybutanoyl-CoA <=> (R)-3-Hydroxybutanoyl-CoA (R03276, EC 5.1.2.3). Catalysed by 3-hydroxyacyl-CoA dehydrogenase / enoyl-CoA hydratase / 3-hydroxybutyryl-CoA epimerase: HEP81_01199.
- Glutaryl-CoA => Crotonoyl-CoA. Glutaryl-CoA + FAD <=> FADH2 + Crotonoyl-CoA + CO2 (R02487, EC 1.3.8.6). Catalysed by glutaryl-CoA dehydrogenase: HEP81_06028.
- Primary alcohol <=> Aldehyde. Primary alcohol + NAD+ <=> Aldehyde + NADH + H+ (R00623, EC 1.1.1.1). Catalysed by S-(hydroxymethyl)glutathione dehydrogenase / alcohol dehydrogenase: HEP81_05449, HEP81_06067; alcohol dehydrogenase, propanol-preferring: HEP81_05067, HEP81_07040.
- Aldehyde <=> Fatty acid. Aldehyde + NAD+ + H2O <=> Fatty acid + NADH + H+ (R00631, EC 1.2.1.3). Catalysed by aldehyde dehydrogenase (NAD+): HEP81_03058, HEP81_03553, HEP81_05430, HEP81_06066.
- Oxidized rubredoxin => Reduced rubredoxin. 2 Reduced rubredoxin + NAD+ + H+ <=> 2 Oxidized rubredoxin + NADH (R02000, EC 1.18.1.3). Catalysed by 3-phenylpropionate/trans-cinnamate dioxygenase ferredoxin reductase component: HEP81_00995, HEP81_05306, HEP81_05660.

## Compounds on the reference map, across all species
CoA; Acetyl-CoA; Aldehyde; Butanoyl-CoA; Palmitoyl-CoA; Fatty acid; Primary alcohol; Acyl-carrier protein; Hexadecanoic acid; Acetoacetyl-CoA; Reduced rubredoxin; Oxidized rubredoxin; Glutarate; Hexadecanal; Glutaryl-CoA; Long-chain fatty acid; 1-Hexadecanol; Crotonoyl-CoA; (S)-3-Hydroxybutanoyl-CoA; Alkane; Lauroyl-CoA; Octanoyl-CoA; Tetradecanoyl-CoA; L-Palmitoylcarnitine; 2-trans-Dodecenoyl-CoA; omega-Hydroxy fatty acid; (R)-3-Hydroxybutanoyl-CoA; alpha-Hydroxy fatty acid; (S)-3-Hydroxyhexadecanoyl-CoA; 3-Oxopalmitoyl-CoA; (S)-3-Hydroxytetradecanoyl-CoA; 3-Oxotetradecanoyl-CoA; (S)-3-Hydroxydodecanoyl-CoA; 3-Oxododecanoyl-CoA; (S)-Hydroxydecanoyl-CoA; 3-Oxodecanoyl-CoA; (S)-3-Hydroxyoctanoyl-CoA; 3-Oxooctanoyl-CoA; (S)-Hydroxyhexanoyl-CoA; 3-Oxohexanoyl-CoA; Hexanoyl-CoA; trans-Hex-2-enoyl-CoA; trans-Hexadec-2-enoyl-CoA; trans-Tetradec-2-enoyl-CoA; Decanoyl-CoA; trans-Dec-2-enoyl-CoA; trans-Oct-2-enoyl-CoA; trans,cis-Lauro-2,6-dienoyl-CoA; cis,cis-3,6-Dodecadienoyl-CoA; Long-chain acyl-[acyl-carrier protein]

## Modules complete in this genome
- beta-Oxidation, acyl-CoA synthesis (M00086)
- beta-Oxidation (M00087)

## Related pathways
- Citrate cycle (TCA cycle); Fatty acid biosynthesis; Glycerolipid metabolism; Glyoxylate and dicarboxylate metabolism; Butanoate metabolism
